L-threonine degradation via oxydo-reductase pathway in Desulfosporosinus lacus DSM 15449

Class: Amino-acid degradation. Proteins placed by automatic annotation (unreviewed entries).

Sub-pathway: glycine from L-threonine
Step 1 of 2: L-threonine 3-dehydrogenase (EC 1.1.1.103). Genes: tdh (SAMN02746098_03551, A0A1M5ZRY2)
  L-threonine + NAD(+) = (2S)-2-amino-3-oxobutanoate + NADH + H(+) [RHEA:13161]
Step 2 of 2: glycine C-acetyltransferase (EC 2.3.1.29). Genes: kbl (SAMN02746098_03550, A0A1M5ZQQ4)
  glycine + acetyl-CoA = (2S)-2-amino-3-oxobutanoate + CoA [RHEA:20736]
